L-methionine biosynthesis via de novo pathway in Hymenobacter metallicola

Class: Amino-acid biosynthesis. Proteins placed by automatic annotation (unreviewed entries).

Sub-pathway: L-homoserine from L-aspartate
Step 1 of 3: aspartate kinase (EC 2.7.2.4). Genes: E5K02_07375 (A0A4Z0QGT7), E5K02_05285 (A0A4Z0QHC5)
  L-aspartate + ATP = 4-phospho-L-aspartate + ADP [RHEA:23776]
Step 1 of 3: aspartate kinase (EC 2.7.2.4); homoserine dehydrogenase (EC 1.1.1.3). Genes: thrA (E5K02_18290, A0A4Z0QAJ3)
  L-aspartate + ATP = 4-phospho-L-aspartate + ADP [RHEA:23776]
  L-homoserine + NAD(+) = L-aspartate 4-semialdehyde + NADH + H(+) [RHEA:15757]
  L-homoserine + NADP(+) = L-aspartate 4-semialdehyde + NADPH + H(+) [RHEA:15761]
Step 2 of 3: aspartate-semialdehyde dehydrogenase (EC 1.2.1.11). Genes: asd (E5K02_12685, A0A4Z0QC30)
  L-aspartate 4-semialdehyde + phosphate + NADP(+) = 4-phospho-L-aspartate + NADPH + H(+) [RHEA:24284]

Sub-pathway: L-methionine from L-homocysteine (MetH route)
Step 1 of 1: methionine synthase (EC 2.1.1.13). Genes: metH (E5K02_14670, A0A4Z0QEY5)
  (6S)-5-methyl-5,6,7,8-tetrahydrofolate + L-homocysteine = (6S)-5,6,7,8-tetrahydrofolate + L-methionine [RHEA:11172]

Sub-pathway: O-acetyl-L-homoserine from L-homoserine
Step 1 of 1: homoserine O-acetyltransferase (EC 2.3.1.31). Genes: metX (E5K02_12740, A0A4Z0QC06)
  L-homoserine + acetyl-CoA = O-acetyl-L-homoserine + CoA [RHEA:13701]

Not placed at a step:
Other members. Genes: E5K02_12745 (A0A4Z0QCQ1)
